Clusters of the STRING functional association network
Organism: Microdochium bolleyi

ERMES complex, and Zinc/iron permease: A0A136III6 (Uncharacterized protein); A0A136IIK0 (Uncharacterized protein); A0A136IJ07 (Uncharacterized protein); A0A136IJ71 (Uncharacterized protein); A0A136IJA1 (Uncharacterized protein); A0A136ISP1 (Uncharacterized protein); A0A136IT68 (Uncharacterized protein); A0A136IVG4 (Mitochondrial distribution and morphology protein 10); A0A136IVI8 (Mitochondrial distribution and morphology protein 10); A0A136IVJ2 (Uncharacterized protein); A0A136IVL1 (Zinc/iron permease); A0A136IXD3 (Lipase_3 domain-containing protein); A0A136J146 (Uncharacterized protein); A0A136J2E7 (Uncharacterized protein); MMM1 (Maintenance of mitochondrial morphology protein 1); A0A136JFQ8 (Mitochondrial distribution and morphology protein family 31/32); A0A136JIQ7 (Uncharacterized protein); A0A136JIS0 (Putative peptidase family-domain-containing protein); A0A136JIW4 (Beta-lactamase superfamily domain-domain-containing protein); MDM34 (Mitochondrial distribution and morphology protein 34)
ERMES complex, and Zinc ion import across plasma membrane: A0A136III6 (Uncharacterized protein); A0A136IIK0 (Uncharacterized protein); A0A136IJ07 (Uncharacterized protein); A0A136IJ71 (Uncharacterized protein); A0A136IJA1 (Uncharacterized protein); A0A136IT68 (Uncharacterized protein); A0A136IVG4 (Mitochondrial distribution and morphology protein 10); A0A136IVI8 (Mitochondrial distribution and morphology protein 10); A0A136IVJ2 (Uncharacterized protein); A0A136IVL1 (Zinc/iron permease); A0A136J146 (Uncharacterized protein); A0A136J2E7 (Uncharacterized protein); MMM1 (Maintenance of mitochondrial morphology protein 1); A0A136JFQ8 (Mitochondrial distribution and morphology protein family 31/32); MDM34 (Mitochondrial distribution and morphology protein 34)
ERMES complex: A0A136III6 (Uncharacterized protein); A0A136IIK0 (Uncharacterized protein); A0A136IJ07 (Uncharacterized protein); A0A136IT68 (Uncharacterized protein); A0A136IVG4 (Mitochondrial distribution and morphology protein 10); A0A136IVI8 (Mitochondrial distribution and morphology protein 10); A0A136IVL1 (Zinc/iron permease); MMM1 (Maintenance of mitochondrial morphology protein 1); A0A136JFQ8 (Mitochondrial distribution and morphology protein family 31/32); MDM34 (Mitochondrial distribution and morphology protein 34)
Synthesis of very long-chain fatty acyl-CoAs, and Response to ethanol: A0A136IHX8 (Uncharacterized protein); A0A136IID6 (Uncharacterized protein); A0A136IIU8 (BZIP domain-containing protein); A0A136IKQ5 (Uncharacterized protein); A0A136IKV2 (BZIP domain-containing protein); A0A136IM63 (Uncharacterized protein); A0A136IU38 (Very-long-chain 3-oxoacyl-CoA reductase); A0A136IVV2 (HET domain-containing protein); A0A136IXN8 (APH domain-containing protein); A0A136J072 (Uncharacterized protein); A0A136J1R9 (BZIP domain-containing protein); A0A136J1T5 (Very-long-chain (3R)-3-hydroxyacyl-CoA dehydratase); A0A136J545 (Acyl-CoA desaturase); A0A136J6Z5 (Elongation of fatty acids protein); A0A136J8U9 (Uncharacterized protein); A0A136JAG2 (BZIP domain-containing protein); A0A136JAN6 (Elongation of fatty acids protein); A0A136JAR5 (Uncharacterized protein); A0A136JC37 (Very-long-chain (3R)-3-hydroxyacyl-CoA dehydratase); A0A136JCJ0 (Uncharacterized protein); A0A136JCR1 (Uncharacterized protein); A0A136JHH2 (Short chain dehydrogenase); A0A136JHX0 (Transcription factor PAP1-domain-containing protein); A0A136JIN3 (Uncharacterized protein); A0A136JIN9 (DUF1992 domain-containing protein); A0A136JJ51 (3-oxo-5-alpha-steroid 4-dehydrogenase-domain-containing protein)
Transmembrane beta strand, and MMM1 domain: A0A136IJ07 (Uncharacterized protein); A0A136IVG4 (Mitochondrial distribution and morphology protein 10); A0A136IVI8 (Mitochondrial distribution and morphology protein 10); MMM1 (Maintenance of mitochondrial morphology protein 1); MDM34 (Mitochondrial distribution and morphology protein 34)
Synthesis of very long-chain fatty acyl-CoAs: A0A136IHX8 (Uncharacterized protein); A0A136IID6 (Uncharacterized protein); A0A136IKQ5 (Uncharacterized protein); A0A136IKV2 (BZIP domain-containing protein); A0A136IM63 (Uncharacterized protein); A0A136IU38 (Very-long-chain 3-oxoacyl-CoA reductase); A0A136IVV2 (HET domain-containing protein); A0A136IXN8 (APH domain-containing protein); A0A136J072 (Uncharacterized protein); A0A136J1R9 (BZIP domain-containing protein); A0A136J1T5 (Very-long-chain (3R)-3-hydroxyacyl-CoA dehydratase); A0A136J545 (Acyl-CoA desaturase); A0A136J6Z5 (Elongation of fatty acids protein); A0A136J8U9 (Uncharacterized protein); A0A136JAN6 (Elongation of fatty acids protein); A0A136JAR5 (Uncharacterized protein); A0A136JC37 (Very-long-chain (3R)-3-hydroxyacyl-CoA dehydratase); A0A136JCR1 (Uncharacterized protein); A0A136JHH2 (Short chain dehydrogenase); A0A136JHX0 (Transcription factor PAP1-domain-containing protein); A0A136JJ51 (3-oxo-5-alpha-steroid 4-dehydrogenase-domain-containing protein)
Phosphatidic acid transfer activity: A0A136IRN5 (PRELI-like family-domain-containing protein); A0A136IS25 (Uncharacterized protein); A0A136IVJ5 (Uncharacterized protein); A0A136IYE9 (Uncharacterized protein); A0A136IZ37 (Mitochondrial distribution/morphology family 35/apoptosis)
M28 Zn-Peptidase Glutaminyl Cyclase, and Pyruvate dehydrogenase (acetyl-transferring) kinase activity: A0A136IM91 (Uncharacterized protein); A0A136IUQ0 (Late endosomal/lysosomal adaptor and MAPK and MTOR activator-domain-co); A0A136IY06 (Peptide hydrolase); A0A136J2D3 (Peptide hydrolase); A0A136JIY3 (Uncharacterized protein)
Synthesis of very long-chain fatty acyl-CoAs: A0A136IKQ5 (Uncharacterized protein); A0A136IU38 (Very-long-chain 3-oxoacyl-CoA reductase); A0A136IXN8 (APH domain-containing protein); A0A136J1R9 (BZIP domain-containing protein); A0A136J1T5 (Very-long-chain (3R)-3-hydroxyacyl-CoA dehydratase); A0A136J545 (Acyl-CoA desaturase); A0A136J6Z5 (Elongation of fatty acids protein); A0A136J8U9 (Uncharacterized protein); A0A136JAN6 (Elongation of fatty acids protein); A0A136JAR5 (Uncharacterized protein); A0A136JC37 (Very-long-chain (3R)-3-hydroxyacyl-CoA dehydratase); A0A136JCR1 (Uncharacterized protein); A0A136JHH2 (Short chain dehydrogenase); A0A136JHX0 (Transcription factor PAP1-domain-containing protein); A0A136JJ51 (3-oxo-5-alpha-steroid 4-dehydrogenase-domain-containing protein)
Mixed, incl. Magnesium ion transport, and LETM1-like, ribosome-binding domain: A0A136IM00 (Uncharacterized protein); A0A136IRF6 (Magnesium transporter); A0A136IYA1 (P-loop containing nucleoside triphosphate hydrolase protein); A0A136J2J7 (LETM1-like protein-domain-containing protein); A0A136J746 (F-box protein); A0A136J9Y1 (Uncharacterized protein); A0A136JAB2 (Magnesium transporter); A0A136JAS2 (FYVE-type domain-containing protein); A0A136JBS2 (Cora-like Mg2+ transporter); A0A136JET6 (AAA domain-containing protein); A0A136JIM8 (MCU domain-containing protein); A0A136JIZ1 (P-loop containing nucleoside triphosphate hydrolase protein); A0A136JJ46 (Cytochrome b5 heme-binding domain-containing protein)
Mixed, incl. LETM1-like, ribosome-binding domain, and FYVE zinc finger: A0A136J2J7 (LETM1-like protein-domain-containing protein); A0A136J746 (F-box protein); A0A136J9Y1 (Uncharacterized protein); A0A136JAS2 (FYVE-type domain-containing protein); A0A136JIM8 (MCU domain-containing protein)
Fatty acid elongation, and Response to ethanol: A0A136IKQ5 (Uncharacterized protein); A0A136IU38 (Very-long-chain 3-oxoacyl-CoA reductase); A0A136J1T5 (Very-long-chain (3R)-3-hydroxyacyl-CoA dehydratase); A0A136J545 (Acyl-CoA desaturase); A0A136J6Z5 (Elongation of fatty acids protein); A0A136J8U9 (Uncharacterized protein); A0A136JAN6 (Elongation of fatty acids protein); A0A136JAR5 (Uncharacterized protein); A0A136JC37 (Very-long-chain (3R)-3-hydroxyacyl-CoA dehydratase); A0A136JJ51 (3-oxo-5-alpha-steroid 4-dehydrogenase-domain-containing protein)
Mixed, incl. Rescue of stalled ribosome, and Cdc48p-Npl4p-Vms1p AAA ATPase complex: A0A136ILS6 (RING-type domain-containing protein); A0A136IMH8 (RING-type domain-containing protein); A0A136IPB8 (Transcriptional repressor TCF25-domain-containing protein); A0A136IPJ1 (Transcriptional repressor TCF25-domain-containing protein); A0A136IVV6 (Putative zinc finger motif, C2HC5-type-domain-containing protein); A0A136IYP7 (CUE domain-containing protein); A0A136J774 (GPI inositol-deacylase); MED19 (Mediator of RNA polymerase II transcription subunit 19); A0A136J9U2 (ANK_REP_REGION domain-containing protein); A0A136J9Y7 (Fibronectin-binding protein A N-terminus-domain-containing protein); A0A136JDZ2 (Sec63 Brl domain-containing protein); A0A136JHB7 (AKAP7 2'5' RNA ligase-like domain-domain-containing protein); A0A136JHD1 (Uncharacterized protein)
Mixed, incl. CUE domain, and Sec63 domain: A0A136IVV6 (Putative zinc finger motif, C2HC5-type-domain-containing protein); A0A136IYP7 (CUE domain-containing protein); A0A136JDZ2 (Sec63 Brl domain-containing protein); A0A136JHB7 (AKAP7 2'5' RNA ligase-like domain-domain-containing protein); A0A136JHD1 (Uncharacterized protein)
Fatty acid elongation, and 3-oxo-5-alpha-steroid 4-dehydrogenase/very-long-chain enoyl-CoA reductase: A0A136IU38 (Very-long-chain 3-oxoacyl-CoA reductase); A0A136J6Z5 (Elongation of fatty acids protein); A0A136J8U9 (Uncharacterized protein); A0A136JC37 (Very-long-chain (3R)-3-hydroxyacyl-CoA dehydratase); A0A136JJ51 (3-oxo-5-alpha-steroid 4-dehydrogenase-domain-containing protein)
RQC complex: A0A136IMH8 (RING-type domain-containing protein); A0A136IPB8 (Transcriptional repressor TCF25-domain-containing protein); A0A136IPJ1 (Transcriptional repressor TCF25-domain-containing protein); A0A136J9U2 (ANK_REP_REGION domain-containing protein); A0A136J9Y7 (Fibronectin-binding protein A N-terminus-domain-containing protein)
Phagophore assembly site, and Autophagosome membrane: A0A136II43 (Zn(2)-C6 fungal-type domain-containing protein); A0A136IIC4 (Uncharacterized protein); A0A136IIE7 (Zn(2)-C6 fungal-type domain-containing protein); A0A136IJ53 (Autophagy protein Apg6-domain-containing protein); A0A136IJC6 (Zn(2)-C6 fungal-type domain-containing protein); A0A136IQ51 (Alpha-mannosidase); A0A136IQC6 (Autophagy-related protein); A0A136IVZ5 (Aspartyl aminopeptidase-like protein); A0A136IWJ8 (PH domain-containing protein); A0A136IXN9 (WD40-repeat-containing domain protein); A0A136IXP2 (Fungal-specific transcription factor domain-domain-containing protein); A0A136IXX5 (Autophagy-related protein 13); A0A136J060 (Autophagy-related protein 9); A0A136J0E5 (Cysteine protease); A0A136J1H3 (Uncharacterized protein); A0A136J1J3 (Ubiquitin-like modifier-activating enzyme ATG7); A0A136J1T8 (Uncharacterized protein); A0A136J1V2 (Autophagy protein 5); A0A136J214 (Autophagy-related protein 2 CAD motif-domain-containing protein); A0A136J2E3 (PX domain-containing protein); A0A136J2K8 (PX domain-containing protein); A0A136J2V2 (Glycoside hydrolase); A0A136J3R0 (Autophagy-related protein 11-domain-containing protein); A0A136J5E1 (Autophagy_act_C domain-containing protein); A0A136J5G4 (Phosphoinositide 3-kinase regulatory subunit 4); A0A136J5K2 (Organic solute transporter Ostalpha-domain-containing protein); A0A136J6N7 (Uncharacterized protein); A0A136J701 (Cation efflux protein); A0A136J806 (Aminopeptidase I zinc metalloprotease-domain-containing protein); A0A136J9L8 (Atg29_N domain-containing protein); A0A136J9S1 (Phosphatidylinositol 3-kinase VPS34); A0A136JAK9 (WD40-repeat-containing domain protein); A0A136JAL8 (Autophagy-related protein 3); A0A136JAM5 (Autophagy-related protein); A0A136JAR8 (Inhibitor of apoptosis-promoting Bax1-domain-containing protein); A0A136JAU6 (Autophagy-related protein 16); A0A136JC45 (PX domain-containing protein); A0A136JEL1 (Glycosyl hydrolases family 38 N-terminal domain-domain-containing prot); A0A136JG85 (Glycoside hydrolase); A0A136JG86 (UV radiation resistance protein and autophagy-related subunit 14-domai); A0A136JH63 (Uncharacterized protein); A0A136JH88 (MYND-type domain-containing protein); A0A136JHN1 (Ribosomal protein YMR-31); A0A136JJD6 (Ubiquitin-like protein ATG12); A0A136JJX8 (Serine/threonine-protein kinase ATG1); A0A136JKG0 (Kinase activator)
Phagophore assembly site, and Autophagosome membrane: A0A136II43 (Zn(2)-C6 fungal-type domain-containing protein); A0A136IIC4 (Uncharacterized protein); A0A136IIE7 (Zn(2)-C6 fungal-type domain-containing protein); A0A136IJ53 (Autophagy protein Apg6-domain-containing protein); A0A136IJC6 (Zn(2)-C6 fungal-type domain-containing protein); A0A136IQC6 (Autophagy-related protein); A0A136IWJ8 (PH domain-containing protein); A0A136IXN9 (WD40-repeat-containing domain protein); A0A136IXP2 (Fungal-specific transcription factor domain-domain-containing protein); A0A136IXX5 (Autophagy-related protein 13); A0A136J060 (Autophagy-related protein 9); A0A136J0E5 (Cysteine protease); A0A136J1H3 (Uncharacterized protein); A0A136J1J3 (Ubiquitin-like modifier-activating enzyme ATG7); A0A136J1T8 (Uncharacterized protein); A0A136J1V2 (Autophagy protein 5); A0A136J214 (Autophagy-related protein 2 CAD motif-domain-containing protein); A0A136J2E3 (PX domain-containing protein); A0A136J2K8 (PX domain-containing protein); A0A136J2V2 (Glycoside hydrolase); A0A136J3R0 (Autophagy-related protein 11-domain-containing protein); A0A136J5E1 (Autophagy_act_C domain-containing protein); A0A136J5G4 (Phosphoinositide 3-kinase regulatory subunit 4); A0A136J9L8 (Atg29_N domain-containing protein); A0A136J9S1 (Phosphatidylinositol 3-kinase VPS34); A0A136JAK9 (WD40-repeat-containing domain protein); A0A136JAL8 (Autophagy-related protein 3); A0A136JAM5 (Autophagy-related protein); A0A136JAU6 (Autophagy-related protein 16); A0A136JC45 (PX domain-containing protein); A0A136JG85 (Glycoside hydrolase); A0A136JG86 (UV radiation resistance protein and autophagy-related subunit 14-domai); A0A136JH63 (Uncharacterized protein); A0A136JH88 (MYND-type domain-containing protein); A0A136JHN1 (Ribosomal protein YMR-31); A0A136JJD6 (Ubiquitin-like protein ATG12); A0A136JJX8 (Serine/threonine-protein kinase ATG1); A0A136JKG0 (Kinase activator)
Autophagy - other, and Autophagosome: A0A136II43 (Zn(2)-C6 fungal-type domain-containing protein); A0A136IIC4 (Uncharacterized protein); A0A136IIE7 (Zn(2)-C6 fungal-type domain-containing protein); A0A136IJ53 (Autophagy protein Apg6-domain-containing protein); A0A136IJC6 (Zn(2)-C6 fungal-type domain-containing protein); A0A136IQC6 (Autophagy-related protein); A0A136IXN9 (WD40-repeat-containing domain protein); A0A136IXP2 (Fungal-specific transcription factor domain-domain-containing protein); A0A136IXX5 (Autophagy-related protein 13); A0A136J0E5 (Cysteine protease); A0A136J1H3 (Uncharacterized protein); A0A136J1J3 (Ubiquitin-like modifier-activating enzyme ATG7); A0A136J1T8 (Uncharacterized protein); A0A136J1V2 (Autophagy protein 5); A0A136J214 (Autophagy-related protein 2 CAD motif-domain-containing protein); A0A136J2V2 (Glycoside hydrolase); A0A136J5E1 (Autophagy_act_C domain-containing protein); A0A136J5G4 (Phosphoinositide 3-kinase regulatory subunit 4); A0A136J9S1 (Phosphatidylinositol 3-kinase VPS34); A0A136JAK9 (WD40-repeat-containing domain protein); A0A136JAL8 (Autophagy-related protein 3); A0A136JAM5 (Autophagy-related protein); A0A136JAU6 (Autophagy-related protein 16); A0A136JG85 (Glycoside hydrolase); A0A136JG86 (UV radiation resistance protein and autophagy-related subunit 14-domai); A0A136JH63 (Uncharacterized protein); A0A136JH88 (MYND-type domain-containing protein); A0A136JHN1 (Ribosomal protein YMR-31); A0A136JJD6 (Ubiquitin-like protein ATG12); A0A136JJX8 (Serine/threonine-protein kinase ATG1)
Autophagy - other, and Autophagosome: A0A136II43 (Zn(2)-C6 fungal-type domain-containing protein); A0A136IIC4 (Uncharacterized protein); A0A136IIE7 (Zn(2)-C6 fungal-type domain-containing protein); A0A136IJ53 (Autophagy protein Apg6-domain-containing protein); A0A136IJC6 (Zn(2)-C6 fungal-type domain-containing protein); A0A136IQC6 (Autophagy-related protein); A0A136IXN9 (WD40-repeat-containing domain protein); A0A136IXX5 (Autophagy-related protein 13); A0A136J1H3 (Uncharacterized protein); A0A136J1J3 (Ubiquitin-like modifier-activating enzyme ATG7); A0A136J1V2 (Autophagy protein 5); A0A136J2V2 (Glycoside hydrolase); A0A136J5G4 (Phosphoinositide 3-kinase regulatory subunit 4); A0A136J9S1 (Phosphatidylinositol 3-kinase VPS34); A0A136JAL8 (Autophagy-related protein 3); A0A136JAM5 (Autophagy-related protein); A0A136JAU6 (Autophagy-related protein 16); A0A136JG85 (Glycoside hydrolase); A0A136JG86 (UV radiation resistance protein and autophagy-related subunit 14-domai); A0A136JH63 (Uncharacterized protein); A0A136JH88 (MYND-type domain-containing protein); A0A136JHN1 (Ribosomal protein YMR-31); A0A136JJD6 (Ubiquitin-like protein ATG12); A0A136JJX8 (Serine/threonine-protein kinase ATG1)
Mixed, incl. Autophagosome membrane, and Atg8 ligase activity: A0A136II43 (Zn(2)-C6 fungal-type domain-containing protein); A0A136IIC4 (Uncharacterized protein); A0A136IJC6 (Zn(2)-C6 fungal-type domain-containing protein); A0A136IQC6 (Autophagy-related protein); A0A136IXN9 (WD40-repeat-containing domain protein); A0A136J1J3 (Ubiquitin-like modifier-activating enzyme ATG7); A0A136J1V2 (Autophagy protein 5); A0A136JAL8 (Autophagy-related protein 3); A0A136JAU6 (Autophagy-related protein 16); A0A136JHN1 (Ribosomal protein YMR-31); A0A136JJD6 (Ubiquitin-like protein ATG12)
Autophagy: A0A136IQC6 (Autophagy-related protein); A0A136J1J3 (Ubiquitin-like modifier-activating enzyme ATG7); A0A136J1V2 (Autophagy protein 5); A0A136JAL8 (Autophagy-related protein 3); A0A136JAU6 (Autophagy-related protein 16); A0A136JJD6 (Ubiquitin-like protein ATG12)
Phosphatidylinositol 3-kinase complex, class III, type I, and Atg1/ULK1 kinase complex: A0A136IJ53 (Autophagy protein Apg6-domain-containing protein); A0A136IXX5 (Autophagy-related protein 13); A0A136J2V2 (Glycoside hydrolase); A0A136J5G4 (Phosphoinositide 3-kinase regulatory subunit 4); A0A136J9S1 (Phosphatidylinositol 3-kinase VPS34); A0A136JAM5 (Autophagy-related protein); A0A136JG85 (Glycoside hydrolase); A0A136JG86 (UV radiation resistance protein and autophagy-related subunit 14-domai); A0A136JH63 (Uncharacterized protein); A0A136JH88 (MYND-type domain-containing protein); A0A136JJX8 (Serine/threonine-protein kinase ATG1)
Atg1/ULK1 kinase complex, and Serine/threonine-protein kinase Atg1-like: A0A136IXX5 (Autophagy-related protein 13); A0A136J2V2 (Glycoside hydrolase); A0A136JAM5 (Autophagy-related protein); A0A136JH63 (Uncharacterized protein); A0A136JJX8 (Serine/threonine-protein kinase ATG1)
Mixed, incl. Autophagy protein ATG17-like domain, and PX domain: A0A136IWJ8 (PH domain-containing protein); A0A136J060 (Autophagy-related protein 9); A0A136J2E3 (PX domain-containing protein); A0A136J2K8 (PX domain-containing protein); A0A136J3R0 (Autophagy-related protein 11-domain-containing protein); A0A136J9L8 (Atg29_N domain-containing protein); A0A136JC45 (PX domain-containing protein); A0A136JKG0 (Kinase activator)
Peptidase M18, and Alpha mannosidase, middle domain: A0A136IQ51 (Alpha-mannosidase); A0A136IVZ5 (Aspartyl aminopeptidase-like protein); A0A136J806 (Aminopeptidase I zinc metalloprotease-domain-containing protein); A0A136JAR8 (Inhibitor of apoptosis-promoting Bax1-domain-containing protein); A0A136JEL1 (Glycosyl hydrolases family 38 N-terminal domain-domain-containing prot)
Glycosyl hydrolase family 76 , and Cleavage furrow: A0A136IS54 (Glycosyl hydrolase family 76-domain-containing protein); A0A136IWE4 (Protein transport protein SFT2); A0A136IYC8 (Mannan endo-1,6-alpha-mannosidase); A0A136IYJ4 (Mannan endo-1,6-alpha-mannosidase); A0A136J1M0 (TRP_N domain-containing protein); A0A136J1Z9 (Mannan endo-1,6-alpha-mannosidase); A0A136J2L3 (Eisosome component PIL1-domain-containing protein); A0A136J4G4 (TRP_N domain-containing protein); A0A136J755 (Glucan synthesis regulatory protein); A0A136J7D3 (Mannan endo-1,6-alpha-mannosidase); A0A136J9Q6 (Putative mannan endo-1,6-alpha-mannosidase); A0A136JCT9 (Mannan endo-1,6-alpha-mannosidase); A0A136JER4 (Mannan endo-1,6-alpha-mannosidase); A0A136JEY4 (Uncharacterized protein); A0A136JG73 (Mannan endo-1,6-alpha-mannosidase); A0A136JG74 (Glycosyl hydrolase family 76-domain-containing protein)
Mannan endo-1,6-alpha-mannosidase, and Cleavage furrow: A0A136IYC8 (Mannan endo-1,6-alpha-mannosidase); A0A136IYJ4 (Mannan endo-1,6-alpha-mannosidase); A0A136J1M0 (TRP_N domain-containing protein); A0A136J1Z9 (Mannan endo-1,6-alpha-mannosidase); A0A136J2L3 (Eisosome component PIL1-domain-containing protein); A0A136J4G4 (TRP_N domain-containing protein); A0A136J755 (Glucan synthesis regulatory protein); A0A136J7D3 (Mannan endo-1,6-alpha-mannosidase); A0A136JCT9 (Mannan endo-1,6-alpha-mannosidase); A0A136JG73 (Mannan endo-1,6-alpha-mannosidase)
Mixed, incl. Eisosome, and Cleavage furrow: A0A136IYC8 (Mannan endo-1,6-alpha-mannosidase); A0A136J1M0 (TRP_N domain-containing protein); A0A136J2L3 (Eisosome component PIL1-domain-containing protein); A0A136J755 (Glucan synthesis regulatory protein); A0A136J7D3 (Mannan endo-1,6-alpha-mannosidase)
2OG-Fe(II) oxygenase superfamily, and Glycosyl transferase, family 15: A0A136IL99 (2OG-Fe(II) oxygenase superfamily protein); A0A136IR45 (Uncharacterized protein); A0A136IRK8 (2OG-Fe(II) oxygenase); A0A136ISZ2 (Uncharacterized protein); A0A136IUI8 (Glycolipid 2-alpha-mannosyltransferase-domain-containing protein); A0A136IV23 (Alpha-1,2 mannosyltransferase KTR1); A0A136IVQ8 (Fe2OG dioxygenase domain-containing protein); A0A136IVT6 (Fe2OG dioxygenase domain-containing protein); A0A136IXQ7 (Uncharacterized protein); A0A136IXR6 (Fe2OG dioxygenase domain-containing protein); A0A136J223 (Uncharacterized protein); A0A136J2D0 (Naringenin 3-dioxygenase); A0A136J2Y9 (2OG-Fe(II) oxygenase); A0A136J327 (2og-Fe oxygenase family protein); A0A136J6F4 (2OG-Fe(II) oxygenase superfamily protein); A0A136J7L9 (Glycolipid 2-alpha-mannosyltransferase); A0A136J8V3 (Putative gibberellin 20-oxidase); A0A136JC23 (2OG-Fe(II) oxygenase superfamily protein); A0A136JC58 (Uncharacterized protein); A0A136JDH8 (Family 15 glycosyltransferase); A0A136JFI8 (Glycolipid 2-alpha-mannosyltransferase); A0A136JG01 (Transmembrane adaptor Erv26)
2OG-Fe(II) oxygenase superfamily: A0A136IL99 (2OG-Fe(II) oxygenase superfamily protein); A0A136IRK8 (2OG-Fe(II) oxygenase); A0A136IVQ8 (Fe2OG dioxygenase domain-containing protein); A0A136IVT6 (Fe2OG dioxygenase domain-containing protein); A0A136IXR6 (Fe2OG dioxygenase domain-containing protein); A0A136J2D0 (Naringenin 3-dioxygenase); A0A136J2Y9 (2OG-Fe(II) oxygenase); A0A136J327 (2og-Fe oxygenase family protein); A0A136J6F4 (2OG-Fe(II) oxygenase superfamily protein); A0A136J8V3 (Putative gibberellin 20-oxidase); A0A136JC23 (2OG-Fe(II) oxygenase superfamily protein); A0A136JC58 (Uncharacterized protein)
2OG-Fe(II) oxygenase superfamily: A0A136IVQ8 (Fe2OG dioxygenase domain-containing protein); A0A136IVT6 (Fe2OG dioxygenase domain-containing protein); A0A136IXR6 (Fe2OG dioxygenase domain-containing protein); A0A136J2D0 (Naringenin 3-dioxygenase); A0A136J2Y9 (2OG-Fe(II) oxygenase); A0A136J327 (2og-Fe oxygenase family protein); A0A136J8V3 (Putative gibberellin 20-oxidase)
Glycosyl transferase, family 15, and COPII receptor activity: A0A136IR45 (Uncharacterized protein); A0A136ISZ2 (Uncharacterized protein); A0A136IUI8 (Glycolipid 2-alpha-mannosyltransferase-domain-containing protein); A0A136IV23 (Alpha-1,2 mannosyltransferase KTR1); A0A136IXQ7 (Uncharacterized protein); A0A136J223 (Uncharacterized protein); A0A136J7L9 (Glycolipid 2-alpha-mannosyltransferase); A0A136JDH8 (Family 15 glycosyltransferase); A0A136JFI8 (Glycolipid 2-alpha-mannosyltransferase); A0A136JG01 (Transmembrane adaptor Erv26)
Glycosyl transferase, family 15, and Organic cation transport: A0A136IR45 (Uncharacterized protein); A0A136IUI8 (Glycolipid 2-alpha-mannosyltransferase-domain-containing protein); A0A136IXQ7 (Uncharacterized protein); A0A136J223 (Uncharacterized protein); A0A136JFI8 (Glycolipid 2-alpha-mannosyltransferase)
Glycosyl transferase, family 15, and COPII receptor activity: A0A136ISZ2 (Uncharacterized protein); A0A136IV23 (Alpha-1,2 mannosyltransferase KTR1); A0A136J7L9 (Glycolipid 2-alpha-mannosyltransferase); A0A136JDH8 (Family 15 glycosyltransferase); A0A136JG01 (Transmembrane adaptor Erv26)
